Organism: Mesoplasma lactucae ATCC 49193. Proteins placed by automatic annotation (unreviewed entries).

Sub-pathway: L-proline from L-glutamate 5-semialdehyde
Step 1 of 1: pyrroline-5-carboxylate reductase (EC 1.5.1.2). Genes: proC (CP520_03010, A0A291ISG5)
  L-proline + NAD(+) = (S)-1-pyrroline-5-carboxylate + NADH + 2 H(+) [RHEA:14105]
  L-proline + NADP(+) = (S)-1-pyrroline-5-carboxylate + NADPH + 2 H(+) [RHEA:14109]

Pathway: L-proline biosynthesis (amino-acid biosynthesis) in Mesoplasma lactucae ATCC 49193.
